Gluconeogenesis in Archaeoglobus profundus DSM 5631

Class: Carbohydrate biosynthesis. Proteins placed by automatic annotation (unreviewed entries).

Member: fructose-bisphosphatase (EC 3.1.3.11); fructose-bisphosphate aldolase (EC 4.1.2.13). Genes: fbp (Arcpr_1256, D2RDW4)
  beta-D-fructose 1,6-bisphosphate + H2O = beta-D-fructose 6-phosphate + phosphate [RHEA:11064]
  beta-D-fructose 1,6-bisphosphate = D-glyceraldehyde 3-phosphate + dihydroxyacetone phosphate [RHEA:14729]
Member: pyruvate, water dikinase (EC 2.7.9.2). Genes: Arcpr_1456 (D2REF9)
  pyruvate + ATP + H2O = phosphoenolpyruvate + AMP + phosphate + 2 H(+) [RHEA:11364]
Member: triose-phosphate isomerase (EC 5.3.1.1). Genes: tpiA (Arcpr_0267, D2RGB2)
  D-glyceraldehyde 3-phosphate = dihydroxyacetone phosphate [RHEA:18585]
